Protein glycosylation in Rarobacter faecitabidus

Class: Protein modification. Proteins placed by automatic annotation (unreviewed entries).

Other members. Genes: FB461_0271 (A0A542ZTV6)
